A KEGG organism pathway
Organism: Clavibacter quasicaliforniensis A4868
Derived from the reference map by orthology, which does not show that the pathway is active here.
Only part of this genome's gene assignments is listed here.

Reactions
N-Acetyl-L-glutamate 5-phosphate => N-Acetyl-L-glutamate 5-semialdehyde. N-Acetyl-L-glutamate 5-semialdehyde + Orthophosphate + NADP+ <=> N-Acetyl-L-glutamate 5-phosphate + NADPH + H+ (R03443, EC 1.2.1.38). Catalysed by N-acetyl-gamma-glutamyl-phosphate reductase: argC (NL142_10450).

Name of this pathway: Arginine biosynthesis - Clavibacter quasicaliforniensis A4868
KEGG pathway cqs00220
Class: Metabolism > Amino acid metabolism
